NAD(+) biosynthesis in Actinoplanes missouriensis 431

Class: Cofactor biosynthesis. Proteins placed by automatic annotation (unreviewed entries).

Sub-pathway: iminoaspartate from L-aspartate (oxidase route)
Step 1 of 1: L-aspartate oxidase (EC 1.4.3.16). Genes: nadB (AMIS_77740, I0HJ07)
  L-aspartate + O2 = iminosuccinate + H2O2 [RHEA:25876]

Sub-pathway: nicotinate D-ribonucleotide from nicotinate
Step 1 of 1: nicotinate phosphoribosyltransferase (EC 6.3.4.21). Genes: AMIS_9380 (I0GZH1)
  5-phospho-alpha-D-ribose 1-diphosphate + nicotinate + ATP + H2O = nicotinate beta-D-ribonucleotide + ADP + phosphate + diphosphate [RHEA:36163]

Sub-pathway: quinolinate from L-kynurenine
Step 2 of 3: kynureninase (EC 3.7.1.3). Genes: kynU (AMIS_65840, I0HFL7)
  3-hydroxy-L-kynurenine + H2O = 3-hydroxyanthranilate + L-alanine + H(+) [RHEA:25143]
  L-kynurenine + H2O = anthranilate + L-alanine + H(+) [RHEA:16813]

Sub-pathway: quinolinate from iminoaspartate
Step 1 of 1: quinolinate synthase (EC 2.5.1.72). Genes: nadA (AMIS_14080, I0H0U1)
  iminosuccinate + dihydroxyacetone phosphate = quinolinate + phosphate + 2 H2O + H(+) [RHEA:25888]

Sub-pathway: nicotinate D-ribonucleotide from quinolinate
Step 1 of 1: nicotinate-nucleotide diphosphorylase (carboxylating) (EC 2.4.2.19). Genes: nadC (AMIS_77730, I0HJ06)
  nicotinate beta-D-ribonucleotide + CO2 + diphosphate = quinolinate + 5-phospho-alpha-D-ribose 1-diphosphate + 2 H(+) [RHEA:12733]

Sub-pathway: deamido-NAD(+) from nicotinate D-ribonucleotide
Step 1 of 1: nicotinate-nucleotide adenylyltransferase (EC 2.7.7.18). Genes: nadD (AMIS_11510, I0H034)
  nicotinate beta-D-ribonucleotide + ATP + H(+) = deamido-NAD(+) + diphosphate [RHEA:22860]

Sub-pathway: NAD(+) from deamido-NAD(+) (L-Gln route)
Step 1 of 1: NAD(+) synthase (glutamine-hydrolyzing) (EC 6.3.5.1). Genes: nadE (AMIS_13490, I0H0N2)
  deamido-NAD(+) + L-glutamine + ATP + H2O = L-glutamate + AMP + diphosphate + NAD(+) + H(+) [RHEA:24384]

Sub-pathway: NAD(+) from deamido-NAD(+) (ammonia route)
Step 1 of 1: NAD(+) synthase (EC 6.3.1.5). Genes: nadE (AMIS_42150, I0H8U8)
  deamido-NAD(+) + NH4(+) + ATP = AMP + diphosphate + NAD(+) + H(+) [RHEA:21188]
